Cysteine biosynthesis in Lelliottia steviae LST-1

Genome GCF_015209785.1 (Gammaproteobacteria); 7 of 8 orthologous groups present.

- CysN, Sulfate adenylyltransferase large subunit (COG2895; EC 2.7.7.4): INR88_RS13875 (WP_193987909.1, 474 aa)
- CysC, Adenylylsulfate kinase (COG0529; EC 2.7.1.25): INR88_RS13885 (WP_062568404.1, 198 aa)
- CysH, Phosphoadenylyl sulfate (PAPS) reductase (COG0175; EC 1.8.4.8): INR88_RS00115 (WP_062568209.1, 246 aa), INR88_RS13870 (WP_062568401.1, 299 aa)
- CysJ, Sulfite reductase alpha subunit (flavoprotein) (COG0369; EC 1.8.1.2): INR88_RS00105 (WP_193988141.1, 604 aa)
- CysI, Sulfite reductase beta subunit (hemoprotein) (COG0155; EC 1.8.1.2): INR88_RS00110 (WP_193988142.1, 565 aa)
- CysE, Serine acetyltransferase (COG1045; EC 2.3.1.30): INR88_RS11640 (WP_062569554.1, 274 aa)
- CysK, Cysteine synthase (COG0031; EC 2.5.1.47): INR88_RS05765 (WP_062570774.1, 322 aa)
Not found in this genome: MET3 (COG2046)
